Flp/Tad pili in Thalassococcus S3

Genome GCF_004216475.1 (Alphaproteobacteria); 8 of 12 orthologous groups present.

- CpaB, Flp/Tad pilus assembly protein CpaB/RcpC (COG3745): CFI11_RS17170 (WP_130408109.1, 285 aa)
- CpaC, Flp/Tad pilus assembly secretin CpaC/RcpA (COG4964): CFI11_RS17175 (WP_130408111.1, 474 aa)
- CpaE, Flp/Tad pilus assembly ATPase CpaE/TadZ, contains N-terminal REC/TadZ_N domain (COG4963): CFI11_RS17185 (WP_130408115.1, 412 aa)
- CpaF, Flp/Tad pilus assembly ATPase CpaF/TadA (COG4962): CFI11_RS11390 (WP_130406011.1, 327 aa), CFI11_RS17190 (WP_130408117.1, 477 aa)
- TadB, Flp/Tad pilus assembly platform protein TadB (COG4965): CFI11_RS17195 (WP_130408119.1, 322 aa)
- TadC, Flp/Tad pilus assembly platform protein TadC (COG2064): CFI11_RS17200 (WP_130408121.1, 323 aa)
- TadD, Flp/Tad pilus assembly pilotin TadD, contains TPR repeats (COG5010): CFI11_RS04140 (WP_254449083.1, 571 aa), CFI11_RS14500 (WP_130407149.1, 193 aa), CFI11_RS17205 (WP_130408123.1, 192 aa), CFI11_RS17210 (WP_130408125.1, 283 aa)
- TadE, Flp/Tad pilus assembly protein TadE/TadG (TadG includes C-terminal von Willebrand factor A (vWFA) domain) (COG4961): CFI11_RS08205 (WP_130404844.1, 183 aa), CFI11_RS08210 (WP_130404846.1, 177 aa), CFI11_RS08215 (WP_254449048.1, 552 aa)
Not found in this genome: CpaA (COG4960), Flp (COG3847), RcpB (COG6008), TadF (COG6007)
